A KEGG organism pathway
Organism: Streptomyces pratensis (Prokaryotes > Bacteria > Actinomycetota > Streptomyces)
Projected from a reference pathway through KEGG orthologs, so not all of it need apply to this organism.

## Reaction sequence 1
1. L-Aspartate => 4-Phospho-L-aspartate. ATP + L-Aspartate <=> ADP + 4-Phospho-L-aspartate (R00480, EC 2.7.2.4). Catalysed by aspartate kinase: Sfla_3381.
2. 4-Phospho-L-aspartate => L-Aspartate 4-semialdehyde. L-Aspartate 4-semialdehyde + Orthophosphate + NADP+ <=> 4-Phospho-L-aspartate + NADPH + H+ (R02291, EC 1.2.1.11). Catalysed by aspartate-semialdehyde dehydrogenase: Sfla_3382, Sfla_4236.
3. L-Aspartate 4-semialdehyde => (2S,4S)-4-Hydroxy-2,3,4,5-tetrahydrodipicolinate. L-Aspartate 4-semialdehyde + Pyruvate <=> (2S,4S)-4-Hydroxy-2,3,4,5-tetrahydrodipicolinate + H2O (R10147, EC 4.3.3.7). Catalysed by 4-hydroxy-tetrahydrodipicolinate synthase: Sfla_1606, Sfla_4910, Sfla_4922, Sfla_1113, Sfla_1123.
4. (2S,4S)-4-Hydroxy-2,3,4,5-tetrahydrodipicolinate => 2,3,4,5-Tetrahydrodipicolinate. 2,3,4,5-Tetrahydrodipicolinate + NAD+ + H2O <=> (2S,4S)-4-Hydroxy-2,3,4,5-tetrahydrodipicolinate + NADH + H+ (R04198, EC 1.17.1.8). Catalysed by 4-hydroxy-tetrahydrodipicolinate reductase: Sfla_1611. Alternatively: 2,3,4,5-Tetrahydrodipicolinate + NADP+ + H2O <=> (2S,4S)-4-Hydroxy-2,3,4,5-tetrahydrodipicolinate + NADPH + H+ (R04199, EC 1.17.1.8). Catalysed by 4-hydroxy-tetrahydrodipicolinate reductase: Sfla_1611.
5. 2,3,4,5-Tetrahydrodipicolinate => N-Succinyl-2-L-amino-6-oxoheptanedioate. Succinyl-CoA + 2,3,4,5-Tetrahydrodipicolinate + H2O <=> CoA + N-Succinyl-2-L-amino-6-oxoheptanedioate (R04365, EC 2.3.1.117). Catalysed by 2,3,4,5-tetrahydropyridine-2,6-dicarboxylate N-succinyltransferase: Sfla_4909.
6. N-Succinyl-2-L-amino-6-oxoheptanedioate <=> N-Succinyl-LL-2,6-diaminoheptanedioate. N-Succinyl-LL-2,6-diaminoheptanedioate + 2-Oxoglutarate <=> N-Succinyl-2-L-amino-6-oxoheptanedioate + L-Glutamate (R04475, EC 2.6.1.17). Catalysed by acetylornithine/N-succinyldiaminopimelate aminotransferase: Sfla_5262; N-succinyldiaminopimelate aminotransferase: Sfla_3343.
7. N-Succinyl-LL-2,6-diaminoheptanedioate => LL-2,6-Diaminoheptanedioate. N-Succinyl-LL-2,6-diaminoheptanedioate + H2O <=> Succinate + LL-2,6-Diaminoheptanedioate (R02734, EC 3.5.1.18). Catalysed by succinyl-diaminopimelate desuccinylase: Sfla_2157.
8. LL-2,6-Diaminoheptanedioate <=> meso-2,6-Diaminoheptanedioate (R02735, EC 5.1.1.7). Catalysed by diaminopimelate epimerase: Sfla_1565.
9. meso-2,6-Diaminoheptanedioate => L-Lysine. meso-2,6-Diaminoheptanedioate <=> L-Lysine + CO2 (R00451, EC 4.1.1.20). Catalysed by diaminopimelate decarboxylase: Sfla_1973, Sfla_6299, Sfla_0136, Sfla_0485, Sfla_0987.

## Reaction sequence 2 (genes listed for only part of it)
1. L-2-Aminoadipate => LysW-gamma-L-alpha-aminoadipate. L-2-Aminoadipate + alpha-Aminoadipate carrier protein LysW + ATP <=> LysW-gamma-L-alpha-aminoadipate + ADP + Orthophosphate (R09775, EC 6.3.2.43). Catalysed by [lysine-biosynthesis-protein LysW]---L-2-aminoadipate ligase: Sfla_0121.
2. LysW-gamma-L-alpha-aminoadipate => LysW-gamma-L-alpha-aminoadipyl 6-phosphate. LysW-gamma-L-alpha-aminoadipate + ATP <=> LysW-gamma-L-alpha-aminoadipyl 6-phosphate + ADP (R09776, EC 2.7.2.17). Catalysed by [amino group carrier protein]-L-2-aminoadipate/L-glutamate 6-kinase: Sfla_0119.
3. LysW-gamma-L-alpha-aminoadipyl 6-phosphate => LysW-gamma-L-alpha-aminoadipate 6-semialdehyde. LysW-gamma-L-alpha-aminoadipyl 6-phosphate + NADPH + H+ <=> LysW-gamma-L-alpha-aminoadipate 6-semialdehyde + NADP+ + Orthophosphate (R09777, EC 1.2.1.103). Catalysed by [amino group carrier protein]-6-phospho-L-2-aminoadipate/5-phospho-L-glutamate reductase: Sfla_0120.
4. LysW-gamma-L-alpha-aminoadipate 6-semialdehyde => LysW-gamma-L-lysine. Reaction R09778. No gene is listed for this step.
5. LysW-gamma-L-lysine => L-Lysine. LysW-gamma-L-lysine + H2O <=> L-Lysine + alpha-Aminoadipate carrier protein LysW (R09779, EC 3.5.1.130). Catalysed by [amino group carrier protein]-lysine/ornithine hydrolase: Sfla_0118.

## Further reactions
meso-2,6-Diaminoheptanedioate => UDP-N-acetylmuramoyl-L-alanyl-gamma-D-glutamyl-meso-2,6-diaminopimelate. ATP + UDP-N-acetylmuramoyl-L-alanyl-D-glutamate + meso-2,6-Diaminoheptanedioate <=> ADP + Orthophosphate + UDP-N-acetylmuramoyl-L-alanyl-gamma-D-glutamyl-meso-2,6-diaminopimelate (R02788, EC 6.3.2.13). Catalysed by UDP-N-acetylmuramoyl-L-alanyl-D-glutamate--2,6-diaminopimelate ligase: Sfla_4731, Sfla_0466.
UDP-N-acetylmuramoyl-L-alanyl-gamma-D-glutamyl-meso-2,6-diaminopimelate => UDP-N-acetylmuramoyl-L-alanyl-D-glutamyl-6-carboxy-L-lysyl-D-alanyl-D-alanine. ATP + UDP-N-acetylmuramoyl-L-alanyl-gamma-D-glutamyl-meso-2,6-diaminopimelate + D-Alanyl-D-alanine <=> ADP + Orthophosphate + UDP-N-acetylmuramoyl-L-alanyl-D-glutamyl-6-carboxy-L-lysyl-D-alanyl-D-alanine (R04617, EC 6.3.2.10). Catalysed by UDP-N-acetylmuramoyl-tripeptide--D-alanyl-D-alanine ligase: Sfla_4732.
L-Homoserine <=> L-Aspartate 4-semialdehyde. L-Homoserine + NAD+ <=> L-Aspartate 4-semialdehyde + NADH + H+ (R01773, EC 1.1.1.3). Catalysed by homoserine dehydrogenase: Sfla_1972.
L-Homoserine <=> L-Aspartate 4-semialdehyde. L-Homoserine + NADP+ <=> L-Aspartate 4-semialdehyde + NADPH + H+ (R01775, EC 1.1.1.3). Catalysed by homoserine dehydrogenase: Sfla_1972.

## Other genes on the map
Sfla_0122: lysine biosynthesis protein LysW [K05826]

This pathway is Lysine biosynthesis - Streptomyces pratensis.
KEGG pathway sfa00300
Class: Metabolism > Amino acid metabolism

## Modules complete in this genome
Lysine biosynthesis, succinyl-DAP pathway, aspartate => lysine (M00016)
